One subsystem of 2027290.27 (emmamglass/ProbioticsAndWomensHealth), a genome-scale metabolic model of Providencia huaxiensis: 4 reactions and 2 genes.
The model file names no subsystems; reactions are grouped by the subsystem or pathway that their identifiers have in BiGG, VMH, KEGG or MetaCyc, so a group may be only a fragment of its pathway.
The model names genes by KEGG entries, such as prq:CYG50_02970. These are probably homologs, not this organism's own genes.

- D-Arginine + 2-Oxo acid <-> 2-Oxo-5-guanidinopentanoate + D-Amino acid in the cytosol. D-Arginine:2-oxoglutarate aminotransferase (EC 2.6.1.21), encoded by prq:CYG50_02970.
- D-Ornithine + 2-Oxo acid <-> 2-Oxo-5-aminovalerate + D-Amino acid in the cytosol. D-Ornithine:2-oxoglutarate aminotransferase (EC 2.6.1.21), encoded by prq:CYG50_02970.
- 2,4-Diaminopentanoate + H2O + NADP <-> 2-Amino-4-oxopentanoate + NADPH + NH3 + H+ in the cytosol. D-Threo-2,4-Diaminopentanoate:Nadp+ Oxidoreductase(Deaminating) (EC 1.4.1.12), encoded by prq:CYG50_20115.
- H2O + NAD + 2,4-Diaminopentanoate <-> NADH + NH3 + H+ + 2-Amino-4-oxopentanoate in the cytosol. D-threo-2,4-diaminopentanoate:NAD+ oxidoreductase (deaminating) (EC 1.4.1.12), encoded by prq:CYG50_20115.

Subsystem: D-Arginine and D-ornithine metabolism